Organism: Desulfofundulus thermobenzoicus. Proteins placed by automatic annotation (unreviewed entries).

Member: beta-ketoacyl-[acyl-carrier-protein] synthase III (EC 2.3.1.180); branched-chain beta-ketoacyl-[acyl-carrier-protein] synthase (EC 2.3.1.300). Genes: fabH (GFC01_05575, A0A6N7IQA1)
  malonyl-[ACP] + acetyl-CoA + H(+) = 3-oxobutanoyl-[ACP] + CO2 + CoA [RHEA:12080]
  2-methylpropanoyl-CoA + malonyl-[ACP] + H(+) = 4-methyl-3-oxopentanoyl-[ACP] + CO2 + CoA [RHEA:42268]
  3-methylbutanoyl-CoA + malonyl-[ACP] + H(+) = 5-methyl-3-oxohexanoyl-[ACP] + CO2 + CoA [RHEA:42272]
  (2S)-2-methylbutanoyl-CoA + malonyl-[ACP] + H(+) = (4S)-4-methyl-3-oxohexanoyl-[ACP] + CO2 + CoA [RHEA:42276]
Member: 3-oxoacyl-[acyl-carrier-protein] reductase (EC 1.1.1.100). Genes: fabG (GFC01_05560, A0A6N7INZ1)
  a (3R)-hydroxyacyl-[ACP] + NADP(+) = a 3-oxoacyl-[ACP] + NADPH + H(+) [RHEA:17397]
Member: beta-ketoacyl-[acyl-carrier-protein] synthase I (EC 2.3.1.41); beta-ketoacyl-[acyl-carrier-protein] synthase II (EC 2.3.1.179). Genes: fabF (GFC01_05550, A0A6N7IP22)
  a fatty acyl-[ACP] + malonyl-[ACP] + H(+) = a 3-oxoacyl-[ACP] + holo-[ACP] + CO2 [RHEA:22836]
  (9Z)-hexadecenoyl-[ACP] + malonyl-[ACP] + H(+) = 3-oxo-(11Z)-octadecenoyl-[ACP] + holo-[ACP] + CO2 [RHEA:55040]
Other members. Genes: acpP (GFC01_05555, A0A6N7INY0), accB (GFC01_07440, A0A6N7IPW7)

Pathway: fatty acid biosynthesis (lipid metabolism) in Desulfofundulus thermobenzoicus.
